Glutamate metabolism in Flavonifractor plautii ERR1022446
Subsystem of AGORA2 Flavonifractor plautii ERR1022446, a genome-scale metabolic model of Flavonifractor plautii ERR1022446, version 2.01. It holds 5 reactions and 9 genes.

- D-Glutamate <-> L-glutamate in the cytosol. glutamate racemase (EC 5.1.1.3), encoded by ERR1022446.contigs.RAST.CDS.3354.
- ATP + L-glutamate + Ammonium -> ADP + L-glutamine + H+ + phosphate in the cytosol. Glutamine Synthetase (EC 6.3.1.2), encoded by ERR1022446.contigs.RAST.CDS.3829 or ERR1022446.contigs.RAST.CDS.3787.
- L-glutamine + H2O -> L-glutamate + Ammonium in the cytosol. glutaminase (EC 1.4.1.13, 1.4.7.1, 3.5.1.2, 3.5.1.38, 4.3.3.6, 6.3.4.2, 6.3.5.2, 6.3.5.4, 6.3.5.5), encoded by ERR1022446.contigs.RAST.CDS.83.
- L-glutamate + H2O + NADP+ <-> 2-Oxoglutarate + H+ + NADPH + Ammonium in the cytosol. glutamate dehydrogenase (NADP) (EC 1.4.1.4), encoded by ERR1022446.contigs.RAST.CDS.2737.
- 2 L-glutamate + NADP+ <-> 2-Oxoglutarate + L-glutamine + H+ + NADPH in the cytosol. L-Glutamate:NADP+ oxidoreductase (transaminating) (EC 1.4.1.13), encoded by (ERR1022446.contigs.RAST.CDS.1404 or ERR1022446.contigs.RAST.CDS.1049 or ERR1022446.contigs.RAST.CDS.3832) and ERR1022446.contigs.RAST.CDS.3831.

Genes: ERR1022446.contigs.RAST.CDS.3829, ERR1022446.contigs.RAST.CDS.3787, ERR1022446.contigs.RAST.CDS.2737, ERR1022446.contigs.RAST.CDS.83, ERR1022446.contigs.RAST.CDS.1404, ERR1022446.contigs.RAST.CDS.1049, ERR1022446.contigs.RAST.CDS.3832, ERR1022446.contigs.RAST.CDS.3831, ERR1022446.contigs.RAST.CDS.3354